KBase model GCF_000754265.1: Lipopolysaccharide biosynthesis
Organism: Candidatus Palibaumannia cicadellinicola
18 reactions and 3 genes.
The model file names no subsystems; reactions are grouped by the subsystem or pathway that their identifiers have in BiGG, VMH, KEGG or MetaCyc, so a group may be only a fragment of its pathway.

- UDP-N-acetylglucosamine + H+ + HMA → UDP-3-O-(beta-hydroxymyristoyl)-N-acetylglucosamine + ACP in the cytosol. (R)-3-Hydroxytetradecanoly-[acyl-carrier-protein]:UDP-N-acetyl-glucosamine 3-O-(3-hydroxytetradecanoyl)transferase (EC 2.3.1.129), no gene assigned. KEGG R04567.
- H2O + UDP-3-O-(beta-hydroxymyristoyl)-N-acetylglucosamine ⇌ Acetate + UDP-3-O-(beta-hydroxymyristoyl)-D-glucosamine in the cytosol. UDP-3-O-[(3R)-3-hydroxymyristoyl]-N-acetylglucosamine amidohydrolase (EC 3.5.1.108), encoded by IM45_RS02845. KEGG R04587.
- UDP-3-O-(beta-hydroxymyristoyl)-D-glucosamine + HMA → UDP-2,3-bis(3-hydroxytetradecanoyl)glucosamine + ACP in the cytosol. (3R)-3-hydroxymyristoyl-[acyl-carrier protein]:UDP-3-O-[(3R)-3-hydroxymyristoyl]-alpha-D-glucosamine N-acetyltransferase (EC 2.3.1.191), encoded by IM45_RS02975. KEGG R04550.
- H2O + UDP-2,3-bis(3-hydroxytetradecanoyl)glucosamine → 2 H+ + UMP + Lipid X in the cytosol. UDP-2,3-bis[(3R)-3-hydroxymyristoyl]-alpha-D-glucosamine 2,3-bis[(3R)-3-hydroxymyristoyl]-beta-D-glucosaminyl 1-phosphate phosphohydrolase (EC 3.6.1.54), encoded by IM45_RS00680. KEGG R04549.
- UDP-2,3-bis(3-hydroxytetradecanoyl)glucosamine + Lipid X → UDP + Lipid A disaccharide in the cytosol. UDP-2,3-bis(3-hydroxytetradecanoyl)glucosamine:2,3-bis-(3-hydroxytetradecanoyl)-alpha-D-glucosaminyl-1-phosphate 2,3-bis(3-hydroxytetradecanoyl)-glucosaminyltransferase (EC 2.4.1.182), no gene assigned. KEGG R04606.
- ATP + Lipid A disaccharide → ADP + H+ + Lipid IV(A) in the cytosol. ATP:2,3,2',3'-tetrakis(3-hydroxytetradecanoyl)-D-glucosaminyl-beta-D-1,6-glucosaminyl-alpha-phosphate 4-O'-phosphotransferase (EC 2.7.1.130), no gene assigned. KEGG R04657.
- CMP-KDO + Lipid IV(A) → CMP + H+ + KDO-lipid IV(A) in the cytosol. CMP-3-deoxy-D-manno-oct-2-ulosonate:lipid IVA 3-deoxy-D-manno-oct-2-ulosonate transferase (EC 2.4.99.12), no gene assigned. KEGG R04658.
- CMP-KDO + KDO-lipid IV(A) → CMP + H+ + kdo2-lipid iva in the cytosol. CMP-3-deoxy-D-manno-oct-2-ulosonate:(KDO)-lipid IVA 3-deoxy-D-manno-oct-2-ulosonate transferase (EC 2.4.99.13), no gene assigned. KEGG R06285.
- kdo2-lipid iva + Dodecanoyl-ACP → Lauroyl-KDO2-lipid IV(A) + ACP in the cytosol. Endotoxin Synthesis (lauroyl transferase) (EC 2.3.1.-, 2.3.1.241), no gene assigned. KEGG R05146.
- Lauroyl-KDO2-lipid IV(A) + Myristoyl-ACP → kdo2-lipid a + ACP in the cytosol. Endotoxin Synthesis (myristoyl transferase) (EC 2.3.1.-), no gene assigned. KEGG R05075.
- H2O + Phosphoenolpyruvate + D-Arabinose5-phosphate → Phosphate + 3-Deoxy-D-manno-octulosonate8-phosphate in the cytosol. phosphoenolpyruvate:D-arabinose-5-phosphate C-(1-carboxyvinyl)transferase (phosphate-hydrolysing, 2-carboxy-2-oxoethyl-forming) (EC 2.5.1.55, 4.1.2.16), no gene assigned. KEGG R03254.
- H2O + 3-Deoxy-D-manno-octulosonate8-phosphate → Phosphate + KDO in the cytosol. 3-Deoxy-D-manno-octulosonate-8-phosphate 8-phosphohydrolase (EC 3.1.3.45), no gene assigned. KEGG R03350.
- CTP + KDO → PPi + H+ + CMP-KDO in the cytosol. CTP:3-deoxy-D-manno-octulosonate cytidylyltransferase (EC 2.7.7.38), no gene assigned. KEGG R03351.
- Sedoheptulose7-phosphate → D-Glycero-D-manno-heptose7-phosphate in the cytosol. D-glycero-beta-D-manno-heptose-7-phosphate aldose-ketose-isomerase (EC 5.3.1.28), no gene assigned. KEGG R09768.
- ATP + D-Glycero-D-manno-heptose7-phosphate → ADP + H+ + D-Glycero-D-manno-heptose1-7-bisphosphate in the cytosol. ATP:D-glycero-beta-D-manno-heptose 7-phosphate 1-phosphotransferase (EC 2.7.1.167), no gene assigned. KEGG R05646.
- H2O + D-Glycero-D-manno-heptose1-7-bisphosphate → Phosphate + D-Glycero-D-manno-heptose1-phosphate in the cytosol. D-glycero-beta-D-manno-heptose 1,7-bisphosphate 7-phosphohydrolase (EC 3.1.3.82), no gene assigned. KEGG R05647.
- ATP + D-Glycero-D-manno-heptose1-phosphate → PPi + ADP-D-glycero-D-manno-heptose in the cytosol. ATP:D-glycero-beta-D-manno-heptose 1-phosphate adenylyltransferase (EC 2.7.7.70), no gene assigned. KEGG R05644.
- ADP-D-glycero-D-manno-heptose → ADP-L-glycero-D-manno-heptose in the cytosol. ADP-D-glycero-D-manno-heptose 6-epimerase (EC 5.1.3.20), no gene assigned. KEGG R05176.

Genes: IM45_RS02975, IM45_RS02845, IM45_RS00680